# Phenylalanine metabolism - Paraburkholderia kururiensis
KEGG pathway phun00360
Organism: Paraburkholderia kururiensis (Prokaryotes > Bacteria > Betaproteobacteria > Paraburkholderia)
Projected from a reference pathway through KEGG orthologs, so not all of it need apply to this organism.
Only part of this genome's gene assignments is listed here.
Class: Metabolism > Amino acid metabolism

[Trans-cinnamate degradation, trans-cinnamate => acetyl-CoA (module M00545, complete in this genome)]
1) trans-Cinnamate => cis-3-(3-Carboxyethenyl)-3,5-cyclohexadiene-1,2-diol. trans-Cinnamate + Oxygen + NADH + H+ <=> cis-3-(3-Carboxyethenyl)-3,5-cyclohexadiene-1,2-diol + NAD+ (R06783, EC 1.14.12.19). Catalysed by 3-phenylpropionate/trans-cinnamate dioxygenase ferredoxin reductase component: hcaD (U0042_13190); 3-phenylpropionate/trans-cinnamate dioxygenase subunit alpha: hcaE (U0042_13210); 3-phenylpropionate/trans-cinnamate dioxygenase subunit beta: hcaF (U0042_13205); 3-phenylpropionate/trans-cinnamate dioxygenase ferredoxin component: nirD (U0042_02915), hcaC (U0042_13200).
2) cis-3-(3-Carboxyethenyl)-3,5-cyclohexadiene-1,2-diol => trans-2,3-Dihydroxycinnamate. cis-3-(3-Carboxyethenyl)-3,5-cyclohexadiene-1,2-diol + NAD+ <=> trans-2,3-Dihydroxycinnamate + NADH + H+ (R06785, EC 1.3.1.87). Catalysed by 2,3-dihydroxy-2,3-dihydrophenylpropionate dehydrogenase: hcaB (U0042_13195).
3) From the substrate of step 1: trans-Cinnamate => trans-3-Hydroxycinnamate. Reaction R06781.
4) trans-3-Hydroxycinnamate => trans-2,3-Dihydroxycinnamate. Reaction R06787.
5) trans-2,3-Dihydroxycinnamate => 2-Hydroxy-6-ketononatrienedioate. trans-2,3-Dihydroxycinnamate + Oxygen <=> 2-Hydroxy-6-ketononatrienedioate (R06788, EC 1.13.11.16). Catalysed by 2,3-dihydroxyphenylpropionate 1,2-dioxygenase: U0042_13240.
6) 2-Hydroxy-6-ketononatrienedioate => 2-Hydroxy-2,4-pentadienoate. Reaction R06789.
7) 2-Hydroxy-2,4-pentadienoate => 4-Hydroxy-2-oxopentanoate. 2-Hydroxy-2,4-pentadienoate + H2O <=> 4-Hydroxy-2-oxopentanoate (R02601, EC 4.2.1.80). Catalysed by 2-keto-4-pentenoate hydratase: mhpD (U0042_13235).
8) 4-Hydroxy-2-oxopentanoate => Acetaldehyde. Acetaldehyde + Pyruvate <=> 4-Hydroxy-2-oxopentanoate (R00750, EC 4.1.3.39). Catalysed by 4-hydroxy 2-oxovalerate aldolase: dmpG (U0042_13225).
9) Acetaldehyde <=> Acetyl-CoA. Acetaldehyde + CoA + NAD+ <=> Acetyl-CoA + NADH + H+ (R00228, EC 1.2.1.10). Catalysed by acetaldehyde dehydrogenase: U0042_13230.

[Further reactions]
Phenylacetic acid => Phenylacetyl-CoA. ATP + Phenylacetic acid + CoA <=> AMP + Diphosphate + Phenylacetyl-CoA (R02539, EC 6.2.1.30). Catalysed by phenylacetate-CoA ligase: paaK (U0042_17085).
Phenylacetyl-CoA => 2-(1,2-Epoxy-1,2-dihydrophenyl)acetyl-CoA. Phenylacetyl-CoA + Oxygen + NADPH + H+ <=> 2-(1,2-Epoxy-1,2-dihydrophenyl)acetyl-CoA + H2O + NADP+ (R09838, EC 1.14.13.149). Catalysed by ring-1,2-phenylacetyl-CoA epoxidase subunit PaaA: paaA (U0042_17980); ring-1,2-phenylacetyl-CoA epoxidase subunit PaaB: paaB (U0042_17985); ring-1,2-phenylacetyl-CoA epoxidase subunit PaaC: paaC (U0042_17990); ring-1,2-phenylacetyl-CoA epoxidase subunit PaaD: paaD (U0042_17995); ring-1,2-phenylacetyl-CoA epoxidase subunit PaaE: paaE (U0042_18000).
2-(1,2-Epoxy-1,2-dihydrophenyl)acetyl-CoA <=> 2-Oxepin-2(3H)-ylideneacetyl-CoA (R09837, EC 5.3.3.18). Catalysed by 2-(1,2-epoxy-1,2-dihydrophenyl)acetyl-CoA isomerase: paaG (U0042_17075).
3-Oxo-5,6-dehydrosuberyl-CoA => 5-Carboxy-2-pentenoyl-CoA. 3-Oxo-5,6-dehydrosuberyl-CoA + CoA <=> 5-Carboxy-2-pentenoyl-CoA + Acetyl-CoA (R09839, EC 2.3.1.223). Catalysed by 2-(1,2-epoxy-1,2-dihydrophenyl)acetyl-CoA isomerase: paaG.
3-(2,3-Dihydroxyphenyl)propanoate => 2-Hydroxy-6-oxonona-2,4-diene-1,9-dioate. 3-(2,3-Dihydroxyphenyl)propanoate + Oxygen <=> 2-Hydroxy-6-oxonona-2,4-diene-1,9-dioate (R04376, EC 1.13.11.16). Catalysed by 2,3-dihydroxyphenylpropionate 1,2-dioxygenase: U0042_13240.
Phenylpropanoate => cis-3-(Carboxy-ethyl)-3,5-cyclo-hexadiene-1,2-diol. Phenylpropanoate + Oxygen + NADH + H+ <=> cis-3-(Carboxy-ethyl)-3,5-cyclo-hexadiene-1,2-diol + NAD+ (R06782, EC 1.14.12.19). Catalysed by 3-phenylpropionate/trans-cinnamate dioxygenase ferredoxin reductase component: hcaD; 3-phenylpropionate/trans-cinnamate dioxygenase subunit alpha: hcaE; 3-phenylpropionate/trans-cinnamate dioxygenase subunit beta: hcaF; 3-phenylpropionate/trans-cinnamate dioxygenase ferredoxin component: nirD, hcaC.
cis-3-(Carboxy-ethyl)-3,5-cyclo-hexadiene-1,2-diol => 3-(2,3-Dihydroxyphenyl)propanoate. cis-3-(Carboxy-ethyl)-3,5-cyclo-hexadiene-1,2-diol + NAD+ <=> 3-(2,3-Dihydroxyphenyl)propanoate + NADH + H+ (R06784, EC 1.3.1.87). Catalysed by 2,3-dihydroxy-2,3-dihydrophenylpropionate dehydrogenase: hcaB.
Phenylacetyl-CoA => Phenylacetic acid. Phenylacetyl-CoA + H2O <=> Phenylacetic acid + CoA (R09840, EC 3.1.2.-). Catalysed by acyl-CoA thioesterase: paaI (U0042_17080).
Phenylpyruvate <=> L-Phenylalanine. L-Phenylalanine + 2-Oxoglutarate <=> Phenylpyruvate + L-Glutamate (R00694, EC 2.6.1.9). Catalysed by histidinol-phosphate aminotransferase: hisC (U0042_14450), hisC (U0042_17490), hisC (U0042_20965).
2-Phenylacetamide => Phenylacetic acid. 2-Phenylacetamide + H2O <=> Phenylacetic acid + Ammonia (R02540, EC 3.5.1.4). Catalysed by amidase: U0042_12980, U0042_20145.

[Modules complete in this genome]
Trans-cinnamate degradation, trans-cinnamate => acetyl-CoA (M00545)
